LPS lipid A biosynthesis in Amylolactobacillus amylotrophicus DSM 20534

Class: Bacterial outer membrane biogenesis. Proteins placed by automatic annotation (unreviewed entries).

Member: UDP-N-acetylglucosamine diphosphorylase (EC 2.7.7.23); glucosamine-1-phosphate N-acetyltransferase (EC 2.3.1.157). Genes: glmU (FC62_GL000797, A0A0R1GUK8)
  N-acetyl-alpha-D-glucosamine 1-phosphate + UTP + H(+) = UDP-N-acetyl-alpha-D-glucosamine + diphosphate [RHEA:13509]
  alpha-D-glucosamine 1-phosphate + acetyl-CoA = N-acetyl-alpha-D-glucosamine 1-phosphate + CoA + H(+) [RHEA:13725]
